Ganglio sphingolipid metabolism
Organism: Pan troglodytes. WikiPathways WP1423.
This pathway was inferred from Homo sapiens pathway WP1423.gpml (WP1423_r141744) with a 90.0% conversion rate.
Classified as: sphingolipid metabolic pathway; sphingolipid biosynthetic pathway; ganglioside metabolic pathway

Sphingolipids are metabolites used to make cell-cell and cell-substratum interactions possible. This pathway describes how they are synthesized.

How the pathway is wired:
- LacCer -> GM3 (catalysed by ST3GAL5)
- LacCer -> GA2 (catalysed by B4GALNT1)
- GM3 -> GD3 (catalysed by ST8SIA1)
- GM3 -> GM2 (catalysed by B4GALNT1)
- GD3 -> O-Acetylated GD3 (catalysed by SLC33A1)
- GD3 -> GT3 (catalysed by (ST8SIA3, ST8SIA5))
- GD3 -> GD2 (catalysed by B4GALNT1)
- GT3 -> O-Acetylated GT3 (catalysed by SLC33A1)
- GT3 -> GT2 (catalysed by B4GALNT1)
- GT2 -> GT1c (catalysed by B3GALT4)
- GT1c -> GQ1c (catalysed by (ST3GAL1, ST3GAL2))
- GQ1c -> GP1c (catalysed by ST8SIA5)
- GD2 -> GD1b (catalysed by B3GALT4)
- GD1b -> Fuc-GD1b (catalysed by FUT1; Rhea 48325)
- GD1b -> Gal-GD1b (catalysed by A3GALT2)
- GD1b -> GT1b (catalysed by (ST3GAL1, ST3GAL2))
- GT1b -> GQ1bA (catalysed by ST8SIA5)
- GT1b -> GQ1bA (catalysed by ST6GALNAC6)
- GM2 -> GM1a (catalysed by B3GALT4)
- GM1a -> GalNAc-GM1 (catalysed by B4GALNT1)
- GM1a -> GD1aA (catalysed by ST6GALNAC6)
- GM1a -> Fuc-GM1 (catalysed by FUT1; Rhea 48293)
- GM1a -> GD1a (catalysed by (ST3GAL2, ST3GAL1))
- GD1a -> GalNAc-GD1a (catalysed by B4GALNT1)
- GD1a -> GT1a (catalysed by (ST8SIA5, ST8SIA1))
- GD1a -> GT1aA (catalysed by ST6GALNAC6)
- GT1aA -> GQ1bA (catalysed by ST8SIA5)
- GA2 -> GA1 (catalysed by B3GALT4)
- GA1 -> GM1b (catalysed by (ST3GAL1, ST3GAL2))
- GM1b -> GD1A (catalysed by ST6GALNAC6)
- GM1b -> GalNAc-GM1b (catalysed by B4GALNT1)
- GM1b -> GD1c (catalysed by ST8SIA5)
- GD1A -> GT1aA (catalysed by ST3GAL5)
- GalNAc-GM1b -> Gal-GlcNAc-GM1b (catalysed by B3GALT1)

Members (13): B3GALT4, B4GALNT1, ST6GALNAC6, SLC33A1, FUT1, ST8SIA5, A3GALT2, ST3GAL2, ST3GAL5, ST8SIA3, ST3GAL1, B3GALT1, ST8SIA1

Compounds: Fuc-GM1, Fuc-GD1b, O-Acetylated GD3, GT1aA, GalNAc-GD1a, GQ1bA, Gal-GD1b, GalNAc-GM1, Gal-GlcNAc-GM1b, GD1aA, GalNAc-GM1b, GD1A, O-Acetylated GT3, GT2, GD3, GA2, GM1a, GD1a, GM3, GM1b, GQ1c, GT1b, GP1c, GA1, GM2, GD1b, GT1a, LacCer, GD2, GT1c, GD1c, GT3

Notes on components:
- SLC33A1: "O-AcetylT" originally
- ST3GAL5: 2.4.99.9, "GM3 Synthase" originally
References:
- Merrill AH Jr (2011) Sphingolipid and glycosphingolipid metabolic pathways in the era of sphingolipidomics. Chem Rev. PMID 21942574